ADP-L-glycero-beta-D-manno-heptose biosynthesis in Leptospira ellinghausenii

Class: Nucleotide-sugar biosynthesis. Proteins placed by automatic annotation (unreviewed entries).

Sub-pathway: ADP-L-glycero-beta-D-manno-heptose from D-glycero-beta-D-manno-heptose 7-phosphate
Step 4 of 4: ADP-glyceromanno-heptose 6-epimerase (EC 5.1.3.20). Genes: hldD (LPTSP2_06700, A0A2P2DA06)
  ADP-D-glycero-beta-D-manno-heptose = ADP-L-glycero-beta-D-manno-heptose [RHEA:17577]
